# Cationic antimicrobial peptide (CAMP) resistance - Allostella humosa
KEGG pathway shum01503
Organism: Allostella humosa (Prokaryotes > Bacteria > Alphaproteobacteria > Allostella)
Projected from a reference pathway through KEGG orthologs, so not all of it need apply to this organism.
Class: Human Diseases > Drug resistance: antimicrobial

Cationic antimicrobial peptides (CAMPs) play an important role in host defense against microbial infection and are key components of the innate immune response. These are found among all classes of life ranging from prokaryotes to humans. In addition to the natural peptides, thousands of synthetic variants have been produced. CAMPs weaken the integrity of the bacterial inner and outer membranes and subsequently kill bacterial cells. On the other hand, bacteria have developed a number of mechanisms against CAMPs. These resistance mechanisms include decreased affinity to CAMPs by substitution of anionic cell surface constituents with cationic molecules; biosynthesis and crosslinking of cell envelope components; external trapping mechanisms that bind or neutralize the CAMPs by direct secretion of proteins, or the release of CAMPs binding molecules from the host cell surface; membrane efflux pumps; and production of peptidases.

## Interactions and regulation (reference wiring, genes placed by orthology)
  STHU_03320 [prtC] group (STHU_03320 [prtC], STHU_03600 [prtC], STHU_13610 [prtC], STHU_15420 [prtC], STHU_19740 [prtC], STHU_20200 [prtC], STHU_20360 [prtC], STHU_26060 [prtC], STHU_29330 [prtC], STHU_29370 [prtC], STHU_30440 [prtC], STHU_32870 [prtC], STHU_36380 [prtC], STHU_39240 [prtC], STHU_39250 [prtC], STHU_44680 [prtC]) inhibits LL-37.
  acrA/STHU_12660 [acrA]/STHU_38410 [acrA] binds acrB/STHU_12650 [acrB]/STHU_38420 [acrB].
  The complex of acrA/STHU_12660 [acrA]/STHU_38410 [acrA] + acrB/STHU_12650 [acrB]/STHU_38420 [acrB] binds STHU_15060 [tolC]/STHU_15880 [tolC].
  lpxA activates KDO2-lipid A.

## Genes
  lpxA (STHU_26650): acyl-[acyl-carrier-protein]--UDP-N-acetylglucosamine O-acyltransferase [K00677; EC 2.3.1.129]
  STHU_03320: hypothetical protein [K01406; EC 3.4.24.40]
  STHU_03600: hypothetical protein [K01406; EC 3.4.24.40]
  STHU_13610: hypothetical protein [K01406; EC 3.4.24.40]
  STHU_15420: hypothetical protein [K01406; EC 3.4.24.40]
  STHU_19740: hypothetical protein [K01406; EC 3.4.24.40]
  STHU_20200: hypothetical protein [K01406; EC 3.4.24.40]
  STHU_20360: hypothetical protein [K01406; EC 3.4.24.40]
  STHU_26060: hypothetical protein [K01406; EC 3.4.24.40]
  STHU_29330: hypothetical protein [K01406; EC 3.4.24.40]
  STHU_29370: hypothetical protein [K01406; EC 3.4.24.40]
  STHU_30440: hypothetical protein [K01406; EC 3.4.24.40]
  STHU_32870: hypothetical protein [K01406; EC 3.4.24.40]
  STHU_36380: hypothetical protein [K01406; EC 3.4.24.40]
  STHU_39240: hypothetical protein [K01406; EC 3.4.24.40]
  STHU_39250: hypothetical protein [K01406; EC 3.4.24.40]
  STHU_44680: hypothetical protein [K01406; EC 3.4.24.40]
  STHU_46110: hypothetical protein [K01448; EC 3.5.1.28]
  STHU_12660: MexH family multidrug efflux RND transporter periplasmic adaptor subunit [K03585]
  STHU_38410: RND transporter MFP subunit [K03585]
  acrA (STHU_40000): hemolysin D [K03585]
  STHU_16660: serine protease [K04771; EC 3.4.21.107]
  STHU_31300: serine protease [K04771; EC 3.4.21.107]
  STHU_55000: hypothetical protein [K04771; EC 3.4.21.107]
  STHU_15060: type I secretion protein TolC [K12340]
  STHU_15880: hypothetical protein [K12340]
  STHU_12650: acriflavin resistance protein [K18138]
  STHU_38420: transporter [K18138]
  acrB (STHU_40010): multidrug efflux RND transporter permease subunit [K18138]
